Ubiquinone biosynthesis in Camponotus floridanus

Class: Cofactor biosynthesis. Proteins placed by automatic annotation (unreviewed entries).

Member: 2-methoxy-6-polyprenyl-1,4-benzoquinol methylase (EC 2.1.1.201). Genes: coq5 (EAG_11583, E2AQ39)
  a 2-methoxy-6-(all-trans-polyprenyl)benzene-1,4-diol + S-adenosyl-L-methionine = a 5-methoxy-2-methyl-3-(all-trans-polyprenyl)benzene-1,4-diol + S-adenosyl-L-homocysteine + H(+) [RHEA:28286]
Member: 4-hydroxybenzoate polyprenyltransferase (EC 2.5.1.39). Genes: coq2 (EAG_02704, E2AFK6)
  an all-trans-polyprenyl diphosphate + 4-hydroxybenzoate = a 4-hydroxy-3-(all-trans-polyprenyl)benzoate + diphosphate [RHEA:44504]
  all-trans-decaprenyl diphosphate + 4-hydroxybenzoate = 4-hydroxy-3-(all-trans-decaprenyl)benzoate + diphosphate [RHEA:44564]
  all-trans-nonaprenyl diphosphate + 4-hydroxybenzoate = 4-hydroxy-3-(all-trans-nonaprenyl)benzoate + diphosphate [RHEA:17709]
Member: 2-methoxy-6-polyprenylphenol 4-hydroxylase (EC 1.14.15.46); 4-hydroxy-3-polyprenylbenzoate 5-hydroxylase (EC 1.14.15.45). Genes: coq6 (EAG_08839, E2APB4)
  a 2-methoxy-6-(all-trans-polyprenyl)phenol + 2 reduced [2Fe-2S]-[ferredoxin] + O2 + 2 H(+) = a 2-methoxy-6-(all-trans-polyprenyl)benzene-1,4-diol + 2 oxidized [2Fe-2S]-[ferredoxin] + H2O [RHEA:81183]
  a 4-hydroxy-3-(all-trans-polyprenyl)benzoate + 2 reduced [2Fe-2S]-[ferredoxin] + O2 + 2 H(+) = a 3,4-dihydroxy-5-(all-trans-polyprenyl)benzoate + 2 oxidized [2Fe-2S]-[ferredoxin] + H2O [RHEA:81195]
Other members. Genes: EAG_01133 (E1ZWN9)
